S-adenosyl-L-methionine biosynthesis in Fictibacillus arsenicus

Class: Amino-acid biosynthesis. Proteins placed by automatic annotation (unreviewed entries).

Sub-pathway: S-adenosyl-L-methionine from L-methionine
Step 1 of 1: methionine adenosyltransferase (EC 2.5.1.6). Genes: metK (ABE41_014865, A0A1B1Z756)
  L-methionine + ATP + H2O = S-adenosyl-L-methionine + phosphate + diphosphate [RHEA:21080]
